Glycolysis in Streptomyces griseorubiginosus

Class: Carbohydrate degradation. Proteins placed by automatic annotation (unreviewed entries).

Sub-pathway: D-glyceraldehyde 3-phosphate and glycerone phosphate from D-glucose
Step 2 of 4: glucose-6-phosphate isomerase (EC 5.3.1.9). Genes: pgi (AQJ54_11815, A0A101S703), pgi (AQJ54_14860, A0A124HY90)
  alpha-D-glucose 6-phosphate = beta-D-fructose 6-phosphate [RHEA:11816]
Step 3 of 4: diphosphate--fructose-6-phosphate 1-phosphotransferase (EC 2.7.1.90). Genes: pfp (AQJ54_18865, A0A101S1W8), pfp (AQJ54_10770, A0A124HYN1)
  beta-D-fructose 6-phosphate + diphosphate = beta-D-fructose 1,6-bisphosphate + phosphate + H(+) [RHEA:13613]
Step 3 of 4: 6-phosphofructokinase (EC 2.7.1.11). Genes: pfkA (AQJ54_24955, A0A117R0F7), pfkA (AQJ54_04865, A0A117R4D2)
  beta-D-fructose 6-phosphate + ATP = beta-D-fructose 1,6-bisphosphate + ADP + H(+) [RHEA:16109]
Step 4 of 4: fructose-bisphosphate aldolase (EC 4.1.2.13). Genes: AQJ54_30860 (A0A117QZG1)
  beta-D-fructose 1,6-bisphosphate = D-glyceraldehyde 3-phosphate + dihydroxyacetone phosphate [RHEA:14729]

Sub-pathway: D-glyceraldehyde 3-phosphate from glycerone phosphate
Step 1 of 1: triose-phosphate isomerase (EC 5.3.1.1). Genes: tpiA (AQJ54_11800, A0A101S778)
  D-glyceraldehyde 3-phosphate = dihydroxyacetone phosphate [RHEA:18585]

Sub-pathway: pyruvate from D-glyceraldehyde 3-phosphate
Step 2 of 5: phosphoglycerate kinase (EC 2.7.2.3). Genes: pgk (AQJ54_11795, A0A101S7M0)
  (2R)-3-phosphoglycerate + ATP = (2R)-3-phospho-glyceroyl phosphate + ADP [RHEA:14801]
Step 3 of 5: phosphoglycerate mutase (2,3-diphosphoglycerate-dependent) (EC 5.4.2.11); phosphoglycerate mutase (2,3-diphosphoglycerate-independent) (EC 5.4.2.12). Genes: gpmA (AQJ54_35625, A0A117NUS7)
  (2R)-2-phosphoglycerate = (2R)-3-phosphoglycerate [RHEA:15901]
Step 4 of 5: phosphopyruvate hydratase (EC 4.2.1.11). Genes: eno (AQJ54_37240, A0A101RR98)
  (2R)-2-phosphoglycerate = phosphoenolpyruvate + H2O [RHEA:10164]
Step 5 of 5: pyruvate kinase (EC 2.7.1.40). Genes: AQJ54_11325 (A0A101S6P8), AQJ54_04850 (A0A101SAK4)
  pyruvate + ATP = phosphoenolpyruvate + ADP + H(+) [RHEA:18157]
